Ligases: forming carbon-oxygen bonds (EC 6.1) in the metabolic network rhea_THEMA of Thermotoga maritima (strain ATCC 43589 / DSM 3109 / JCM 10099 / NBRC 100826 / MSB8)

- tyrosine--tRNA ligase: tRNA(Tyr) + ATP + L-tyrosine <=> diphosphate + AMP + L-Tyrosyl-tRNA(Tyr) [generic compartment 1]. Genes: TM_0478. EC 6.1.1.1
- valine--tRNA ligase: tRNA(Val) + L-valine + ATP <=> diphosphate + AMP + L-Valyl-tRNA(Val) [generic compartment 1]. Genes: TM_1817. EC 6.1.1.9
- isoleucine--tRNA ligase: tRNA(Ile) + L-isoleucine + ATP <=> diphosphate + AMP + L-Isoleucyl-tRNA(Ile) [generic compartment 1]. Genes: TM_1361. EC 6.1.1.5
- leucine--tRNA ligase: tRNA(Leu) + L-leucine + ATP <=> diphosphate + AMP + L-Leucyl-tRNA(Leu) [generic compartment 1]. Genes: TM_0168. EC 6.1.1.4
- serine--tRNA ligase: tRNA(Ser) + ATP + L-serine <=> L-seryl-tRNA(Ser) + diphosphate + AMP [generic compartment 1]. Genes: TM_1379. EC 6.1.1.11
- alanine--tRNA ligase: tRNA(Ala) + L-alanine + ATP <=> diphosphate + AMP + L-Alanyl-tRNA(Ala) [generic compartment 1]. Genes: TM_1396. EC 6.1.1.7
- methionine--tRNA ligase: tRNA(Met) + ATP + L-methionine <=> diphosphate + AMP + L-Methionyl-tRNA (Met) [generic compartment 1]. Genes: TM_1085. EC 6.1.1.10
- proline--tRNA ligase: tRNA(Pro) + L-proline + ATP <=> diphosphate + AMP + L-Prolyl-tRNA(Pro) [generic compartment 1]. Genes: TM_0514. EC 6.1.1.15
- glycine--tRNA ligase: tRNA(Gly) + ATP + glycine <=> diphosphate + AMP + Glycyl-tRNA(Gly) [generic compartment 1]. Genes: TM_0216 or TM_0217. EC 6.1.1.14
- histidine--tRNA ligase: tRNA(His) + L-histidine + ATP <=> diphosphate + AMP + L-Histidyl-tRNA(His) [generic compartment 1]. Genes: TM_1090. EC 6.1.1.21
- cysteine--tRNA ligase: tRNA(Cys) + ATP + L-cysteine <=> diphosphate + AMP + L-Cysteinyl-tRNA(Cys) [generic compartment 1]. Genes: TM_0719. EC 6.1.1.16
- aspartate--tRNA(Asn) ligase: tRNA(Asx) + L-aspartate + ATP <=> L-aspartyl-tRNA(Asx) + diphosphate + AMP [generic compartment 1]. Genes: TM_1441. EC 6.1.1.23
- phenylalanine--tRNA ligase: tRNA(Phe) + ATP + L-phenylalanine <=> diphosphate + AMP + L-Phenylalanyl-tRNA(Phe) [generic compartment 1]. Genes: TM_0821 or TM_0822. EC 6.1.1.20
- arginine--tRNA ligase: tRNA(Arg) + ATP + L-arginine <=> diphosphate + AMP + L-Arginyl-tRNA(Arg) [generic compartment 1]. Genes: TM_1093. EC 6.1.1.19
- lysine--tRNA ligase: L-lysyl-tRNA(Lys) + diphosphate + AMP <=> tRNA(Lys) + L-lysine + ATP [generic compartment 1]. Genes: TM_1705. EC 6.1.1.6
- glutamate--tRNA ligase: tRNA(Glu) + ATP + L-glutamate <=> diphosphate + AMP + L-Glutamyl-tRNA(Glu) [generic compartment 1]. Genes: TM_1351 or TM_1875. EC 6.1.1.17
- tryptophan--tRNA ligase: tRNA(Trp) + L-tryptophan + ATP <=> diphosphate + AMP + L-Tryptophanyl-tRNA(Trp) [generic compartment 1]. Genes: TM_0492. EC 6.1.1.2
- threonine--tRNA ligase: tRNA(Thr) + ATP + L-threonine <=> diphosphate + AMP + L-Threonyl-tRNA(Thr) [generic compartment 1]. Genes: TM_0740. EC 6.1.1.3
- serine--tRNA ligase: tRNA(Sec) + ATP + L-serine <=> L-seryl-tRNA(Sec) + diphosphate + AMP [generic compartment 1]. Genes: TM_1379. EC 6.1.1.11
